L-homocysteine biosynthesis in Melittangium boletus DSM 14713

Class: Amino-acid biosynthesis. Proteins placed by automatic annotation (unreviewed entries).

Sub-pathway: L-homocysteine from S-adenosyl-L-homocysteine
Step 1 of 1: adenosylhomocysteinase (EC 3.13.2.1). Genes: ahcY (MEBOL_006920, A0A250INV1)
  S-adenosyl-L-homocysteine + H2O = L-homocysteine + adenosine [RHEA:21708]
